Pathway: Tryptophan metabolism - Marinomonas sp. MWYL1
KEGG pathway mmw00380
Organism: Marinomonas sp. MWYL1 (Prokaryotes > Bacteria > other Gammaproteobacteria > Marinomonas)
Genes are placed on KEGG's reference pathway by orthology. The organism may not use every step.
Class: Metabolism > Amino acid metabolism

Reactions:
3-Hydroxyanthranilate => Cinnavalininate. 2 3-Hydroxyanthranilate + 4 Oxygen <=> Cinnavalininate + 2 Superoxide + 2 Hydrogen peroxide + 2 H+ (R02670, EC 1.11.1.21). Catalysed by catalase-peroxidase: Mmwyl1_1585.
Indole-3-acetaldehyde => Indole-3-acetate. Indole-3-acetaldehyde + NAD+ + H2O <=> Indole-3-acetate + NADH + H+ (R02678, EC 1.2.1.3). Catalysed by aldehyde dehydrogenase (NAD+): Mmwyl1_3077, Mmwyl1_4166.
(Indol-3-yl)acetamide => Indole-3-acetate. (Indol-3-yl)acetamide + H2O <=> Indole-3-acetate + Ammonia (R03096, EC 3.5.1.4). Catalysed by amidase: Mmwyl1_0451, Mmwyl1_3197, Mmwyl1_3827.
2-Oxoadipate => Glutaryl-CoA. 2-Oxoadipate + CoA + NAD+ <=> Glutaryl-CoA + CO2 + NADH + H+ (R01933, EC 1.2.1.-). Catalysed by dihydrolipoyl dehydrogenase: Mmwyl1_0058, Mmwyl1_2798; 2-oxoglutarate dehydrogenase E2 component (dihydrolipoamide succinyltransferase): Mmwyl1_2799, Mmwyl1_3122.
Crotonoyl-CoA => (S)-3-Hydroxybutanoyl-CoA. (S)-3-Hydroxybutanoyl-CoA <=> Crotonoyl-CoA + H2O (R03026, EC 4.2.1.17). Catalysed by enoyl-CoA hydratase: Mmwyl1_3101; 3-hydroxyacyl-CoA dehydrogenase / enoyl-CoA hydratase / 3-hydroxybutyryl-CoA epimerase / enoyl-CoA isomerase: Mmwyl1_1578.
(S)-3-Hydroxybutanoyl-CoA => Acetoacetyl-CoA. (S)-3-Hydroxybutanoyl-CoA + NAD+ <=> Acetoacetyl-CoA + NADH + H+ (R01975, EC 1.1.1.35). Catalysed by 3-hydroxyacyl-CoA dehydrogenase / enoyl-CoA hydratase / 3-hydroxybutyryl-CoA epimerase / enoyl-CoA isomerase: Mmwyl1_1578.
Acetoacetyl-CoA => Acetyl-CoA. 2 Acetyl-CoA <=> CoA + Acetoacetyl-CoA (R00238, EC 2.3.1.9). Catalysed by acetyl-CoA C-acetyltransferase: Mmwyl1_3053, Mmwyl1_4182.
5-Hydroxyindoleacetaldehyde => 5-Hydroxyindoleacetate. 5-Hydroxyindoleacetaldehyde + NAD+ + H2O <=> 5-Hydroxyindoleacetate + H+ + NADH (R04903, EC 1.2.1.3). Catalysed by aldehyde dehydrogenase (NAD+): Mmwyl1_3077, Mmwyl1_4166.
